Purine nucleoside salvage in Hoeflea marina

Class: Purine metabolism. Proteins placed by automatic annotation (unreviewed entries).

Other members. Genes: DFR52_103623 (A0A317PKM5)
